AGORA2 Bacteroides caccae ERR1022460: Plant polysaccharide degradation
Organism: Bacteroides caccae ERR1022460
13 reactions and 6 genes.

1. arabinotriose arabinosidase, periplasmatic
   Arabinotriose + 2 H2O -> 3 L-arabinose  (periplasm)

2. Arabinogalactan degradation by beta-galactosidase, endo-arabinofuranosidase and beta-glucuronidase, extracellular/periplasmatic,... <Preview truncated at 128 characters>
   Larch arabinogalactan + 659 H2O -> 92 L-arabinose + 552 D-Galactose + 15 D-glucuronate + 15 H+  (periplasm)

3. Homogalacturonan degradation (citrus HG, 100 residues), periplasmatic
   100 H2O + Homogalacturonan, 100 galacturonate residues. Assumed to be methylated/ acetylated in every 5th residue. Citrus HG consists of 7... <Preview truncated at 128 characters> -> 20 Acetate + 100 D-Galacturonate + 20 methanol  (periplasm)

4. Inulin degradation, extracellular, periplasmatic
   25 H2O + Chicory inulin -> 25 D-Fructose + Kestopentaose (4 fru, 1 glc inulin-type fructo-oligosaccharide)  (periplasm)

5. Pectic galactan (potato) diffusion periplasmatic
   Pectic galactan (potato), gal: arab-L: rmn: galur = 78: 9: 4: 9 (www.megazyme.com). Assumed to consist of 100 sugars per macromo... <Preview truncated at 128 characters> [extracellular space] <-> Pectic galactan (potato), gal: arab-L: rmn: galur = 78: 9: 4: 9 (www.megazyme.com). Assumed to consist of 100 sugars per macromo... <Preview truncated at 128 characters> [periplasm]

6. Pectic galactan (potato) degradation, extracellular, periplasmatic
   99 H2O + Pectic galactan (potato), gal: arab-L: rmn: galur = 78: 9: 4: 9 (www.megazyme.com). Assumed to consist of 100 sugars per macromo... <Preview truncated at 128 characters> -> 2 Acetate + 9 L-arabinose + 78 D-Galactose + 9 D-Galacturonate + 2 methanol + 4 L-Rhamnose  (periplasm)

7. Pectin degradation, periplasmatic
   390 H2O + H+ + pectins -> 390 D-Galacturonate + 195 methanol  (periplasm)

8. Rhamnogalacturonan I degradation, extracellular, periplasmatic
   979 H2O + Potato rhamnogalacturonan I, MW assumed ~200000, 62 galur, 20 rmn, 12 gal, 3 arab-L, 1 xyl-D (www.megazyme.com, PMID: 16661590) -> 30 L-arabinose + 120 D-Galactose + 620 D-Galacturonate + 200 L-Rhamnose + 10 aldehydo-D-xylose  (periplasm)

9. a-galactosidase (stachyose), EC 3.2.1.22
   H2O + Stachyose <-> D-Galactose + Raffinose  (cytosol)
   Genes: ERR1022460.contigs.RAST.CDS.246 or ERR1022460.contigs.RAST.CDS.4066 or ERR1022460.contigs.RAST.CDS.4065 or ERR1022460.contigs.RAST.CDS.2597 or ERR1022460.contigs.RAST.CDS.4061

10. Raffinose galactohydrolase, EC 3.2.1.22
   H2O + Raffinose -> D-Galactose + Sucrose  (cytosol)
   Genes: ERR1022460.contigs.RAST.CDS.2597 or ERR1022460.contigs.RAST.CDS.4061 or ERR1022460.contigs.RAST.CDS.246 or ERR1022460.contigs.RAST.CDS.4066 or ERR1022460.contigs.RAST.CDS.4065

11. sucrose hydrolyzing enzyme, EC 3.2.1.26
   H2O + Sucrose -> D-Fructose + D-glucose  (cytosol)

12. raffinose hydrolyzing enzyme, EC 3.2.1.26
   H2O + Raffinose -> D-Fructose + Melibiose  (cytosol)
   Genes: ERR1022460.contigs.RAST.CDS.2370

13. a-galactosidase (melibiose), EC 3.2.1.22
   H2O + Melibiose -> D-Galactose + D-glucose  (cytosol)
   Genes: ERR1022460.contigs.RAST.CDS.246 or ERR1022460.contigs.RAST.CDS.4065 or ERR1022460.contigs.RAST.CDS.4066 or ERR1022460.contigs.RAST.CDS.2597 or ERR1022460.contigs.RAST.CDS.4061

Genes: ERR1022460.contigs.RAST.CDS.246, ERR1022460.contigs.RAST.CDS.4065, ERR1022460.contigs.RAST.CDS.4066, ERR1022460.contigs.RAST.CDS.2597, ERR1022460.contigs.RAST.CDS.4061, ERR1022460.contigs.RAST.CDS.2370